Pathway: Tryptophan metabolism - Ceratitis capitata (Mediterranean fruit fly)
KEGG pathway ccat00380
Organism: Ceratitis capitata (Mediterranean fruit fly) (Eukaryotes > Animals > Insects > Diptera)
Projected from a reference pathway through KEGG orthologs, so not all of it need apply to this organism.
Only part of this genome's gene assignments is listed here.
Class: Metabolism > Amino acid metabolism

## Melatonin biosynthesis, animals, tryptophan => serotonin => melatonin (module M00037, partly present)
(1) L-Tryptophan => 5-Hydroxy-L-tryptophan. Tetrahydrobiopterin + L-Tryptophan + Oxygen <=> 5-Hydroxy-L-tryptophan + Dihydrobiopterin + H2O (R01814, EC 1.14.16.4). Catalysed by tryptophan 5-monooxygenase: Trhn (101460734).
(2) 5-Hydroxy-L-tryptophan => Serotonin. 5-Hydroxy-L-tryptophan <=> Serotonin + CO2 (R02701, EC 4.1.1.28). Catalysed by aromatic-L-amino-acid/L-tryptophan decarboxylase: 101458735.
(3) Serotonin => N-Acetylserotonin. Acetyl-CoA + Serotonin <=> CoA + N-Acetylserotonin (R02911, EC 2.3.1.87). Catalysed by arylalkylamine N-acetyltransferase: speck (101459162).
(4) N-Acetylserotonin => Melatonin. Reaction R03130.

## Further reactions
  L-Tryptophan => L-Formylkynurenine. L-Tryptophan + Oxygen <=> L-Formylkynurenine (R00678, EC 1.13.11.11). Catalysed by tryptophan 2,3-dioxygenase: vermilion (101453085).
  L-Formylkynurenine => L-Kynurenine. L-Formylkynurenine + H2O <=> Formate + L-Kynurenine (R01959, EC 3.5.1.9). Catalysed by arylformamidase: 101458886.
  L-Kynurenine => 3-Hydroxy-L-kynurenine. L-Kynurenine + Oxygen + NADPH + H+ <=> 3-Hydroxy-L-kynurenine + NADP+ + H2O (R01960, EC 1.14.13.9). Catalysed by kynurenine 3-monooxygenase: cn (101452290).
  L-Tryptophan => Tryptamine. L-Tryptophan <=> Tryptamine + CO2 (R00685, EC 4.1.1.105, 4.1.1.28). Catalysed by aromatic-L-amino-acid/L-tryptophan decarboxylase: 101458735.
  3-Hydroxyanthranilate => Cinnavalininate. 2 3-Hydroxyanthranilate + 4 Oxygen <=> Cinnavalininate + 2 Superoxide + 2 Hydrogen peroxide + 2 H+ (R02670, EC 1.11.1.6). Catalysed by catalase: Cat (101461305).
  Indole-3-acetaldehyde => Indole-3-acetate. Indole-3-acetaldehyde + NAD+ + H2O <=> Indole-3-acetate + NADH + H+ (R02678, EC 1.2.1.3). Catalysed by aldehyde dehydrogenase (NAD+): 101449808, 101450893, Aldh (101461302); aldehyde dehydrogenase family 7 member A1: Aldh7A1 (101451143).
  Formylanthranilate => Anthranilate. Formylanthranilate + H2O <=> Formate + Anthranilate (R00988, EC 3.5.1.9). Catalysed by arylformamidase: 101458886.
  L-Kynurenine => 4-(2-Aminophenyl)-2,4-dioxobutanoate. L-Kynurenine + 2-Oxoglutarate <=> 4-(2-Aminophenyl)-2,4-dioxobutanoate + L-Glutamate (R01956, EC 2.6.1.7). Catalysed by kynurenine---oxoglutarate transaminase / cysteine-S-conjugate beta-lyase / glutamine---phenylpyruvate transaminase: Kyat (101455319).
  3-Hydroxy-L-kynurenine => 4-(2-Amino-3-hydroxyphenyl)-2,4-dioxobutanoate. 3-Hydroxy-L-kynurenine + 2-Oxoglutarate <=> 4-(2-Amino-3-hydroxyphenyl)-2,4-dioxobutanoate + L-Glutamate (R04171, EC 2.6.1.7). Catalysed by kynurenine---oxoglutarate transaminase / cysteine-S-conjugate beta-lyase / glutamine---phenylpyruvate transaminase: Kyat.
  3-Hydroxykynurenamine => 4,8-Dihydroxyquinoline. 3-Hydroxykynurenamine + Oxygen <=> 4,8-Dihydroxyquinoline + Ammonia + Hydrogen peroxide (R04907, EC 1.4.3.4). Catalysed by monoamine oxidase: shps (101449371).
  2-Oxoadipate => Glutaryl-CoA. 2-Oxoadipate + CoA + NAD+ <=> Glutaryl-CoA + CO2 + NADH + H+ (R01933, EC 1.2.1.-). Catalysed by dihydrolipoyl dehydrogenase: 101450220; 2-oxoglutarate dehydrogenase E2 component (dihydrolipoamide succinyltransferase): 101448403; 2-oxoadipate dehydrogenase E1 component: 101458616.
  Glutaryl-CoA => Crotonoyl-CoA. Glutaryl-CoA + Electron-transferring flavoprotein <=> Crotonoyl-CoA + Reduced electron-transferring flavoprotein + CO2 (R02488, EC 1.3.8.6). Catalysed by glutaryl-CoA dehydrogenase: 101458331.
  Crotonoyl-CoA => (S)-3-Hydroxybutanoyl-CoA. (S)-3-Hydroxybutanoyl-CoA <=> Crotonoyl-CoA + H2O (R03026, EC 4.2.1.17). Catalysed by enoyl-CoA hydratase: Echs1 (101461746); enoyl-CoA hydratase / long-chain 3-hydroxyacyl-CoA dehydrogenase: Mtpalpha (101457240).
  Acetoacetyl-CoA => Acetyl-CoA. 2 Acetyl-CoA <=> CoA + Acetoacetyl-CoA (R00238, EC 2.3.1.9). Catalysed by acetyl-CoA C-acetyltransferase: Acat2 (101451324), 101454807, Acat1 (101456623).
  5-Hydroxy-N-formylkynurenine => 5-Hydroxykynurenine. 5-Hydroxy-N-formylkynurenine + H2O <=> 5-Hydroxykynurenine + Formate (R04911, EC 3.5.1.9). Catalysed by arylformamidase: 101458886.
  5-Hydroxykynurenine => 5-Hydroxykynurenamine. 5-Hydroxykynurenamine + CO2 <=> 5-Hydroxykynurenine (R04909, EC 4.1.1.28). Catalysed by aromatic-L-amino-acid/L-tryptophan decarboxylase: 101458735.
  5-Hydroxykynurenamine => 4,6-Dihydroxyquinoline. 5-Hydroxykynurenamine + H2O + Oxygen <=> 4,6-Dihydroxyquinoline + Ammonia + Hydrogen peroxide + H2O (R04908, EC 1.4.3.4). Catalysed by monoamine oxidase: shps.
  Serotonin => 5-Hydroxyindoleacetaldehyde. Serotonin + H2O + Oxygen <=> 5-Hydroxyindoleacetaldehyde + Ammonia + Hydrogen peroxide (R02908, EC 1.4.3.4). Catalysed by monoamine oxidase: shps.
  5-Hydroxyindoleacetaldehyde => 5-Hydroxyindoleacetate. 5-Hydroxyindoleacetaldehyde + NAD+ + H2O <=> 5-Hydroxyindoleacetate + H+ + NADH (R04903, EC 1.2.1.3). Catalysed by aldehyde dehydrogenase (NAD+): 101449808, 101450893, Aldh; aldehyde dehydrogenase family 7 member A1: Aldh7A1.
  Tryptamine => Indole-3-acetaldehyde. Tryptamine + H2O + Oxygen <=> Indole-3-acetaldehyde + Ammonia + Hydrogen peroxide (R02173, EC 1.4.3.4). Catalysed by monoamine oxidase: shps.
